MapMan bin: Carbohydrate metabolism > fermentation > acetic acid biosynthesis > aldehyde dehydrogenase (ALDH2B)
Species: Panicum hallii
Database: MapMan bin assignment (PLAZA 5.0)
Identifier: 3.11.1.3
Parent bin: Carbohydrate metabolism > fermentation > acetic acid biosynthesis

Genes assigned to this bin (2):
- Pahal.4G168400
- Pahal.1G393000
